Organism: Rheinheimera nanhaiensis E407-8. Proteins placed by automatic annotation (unreviewed entries).

Sub-pathway: L-serine from 3-phospho-D-glycerate
Step 1 of 3: phosphoglycerate dehydrogenase (EC 1.1.1.95); 2-oxoglutarate reductase (EC 1.1.1.399). Genes: serA (RNAN_3692, I1E2Y8)
  (2R)-3-phosphoglycerate + NAD(+) = 3-phosphooxypyruvate + NADH + H(+) [RHEA:12641]
  (R)-2-hydroxyglutarate + NAD(+) = 2-oxoglutarate + NADH + H(+) [RHEA:49612]
Step 2 of 3: phosphoserine transaminase (EC 2.6.1.52). Genes: serC (RNAN_2197, I1DYS7)
  O-phospho-L-serine + 2-oxoglutarate = 3-phosphooxypyruvate + L-glutamate [RHEA:14329]
  4-(phosphooxy)-L-threonine + 2-oxoglutarate = (R)-3-hydroxy-2-oxo-4-phosphooxybutanoate + L-glutamate [RHEA:16573]
Step 3 of 3: phosphoserine phosphatase (EC 3.1.3.3). Genes: serB (RNAN_3505, I1E2F2)
  O-phospho-L-serine + H2O = L-serine + phosphate [RHEA:21208]
  O-phospho-D-serine + H2O = D-serine + phosphate [RHEA:24873]

Pathway: L-serine biosynthesis (amino-acid biosynthesis) in Rheinheimera nanhaiensis E407-8.
